EMBL GEMs Megasphaera cerevisiae DSM 20462: Vitamins and Cofactor Biosynthesis
Organism: Megasphaera cerevisiae DSM 20462
6 reactions and 4 genes.
The model file names no subsystems; reactions are grouped by the subsystem or pathway that their identifiers have in BiGG, VMH, KEGG or MetaCyc, so a group may be only a fragment of its pathway.

1. Acyl Carrier Protein Synthase, EC 3.6.1.-
   CoA + H2O => 2 H+ + Pantetheine 4'-phosphate + Adenosine 3',5'-bisphosphate  (cytosol)
   Genes: B5D51_RS08700 [WP_048514245_1]

2. Hydroxymethylpyrimidine kinase (CTP)
   4-Amino-5-hydroxymethyl-2-methylpyrimidine + CTP => 4-Amino-2-methyl-5-phosphomethylpyrimidine + CDP + H+  (cytosol)
   Genes: thiE [WP_048513280_1]

3. Hydroxymethylpyrimidine kinase (UTP)
   4-Amino-5-hydroxymethyl-2-methylpyrimidine + UTP => 4-Amino-2-methyl-5-phosphomethylpyrimidine + H+ + UDP  (cytosol)
   Genes: thiE [WP_048513280_1]

4. Hydroxymethylpyrimidine kinase (GTP)
   4-Amino-5-hydroxymethyl-2-methylpyrimidine + GTP => 4-Amino-2-methyl-5-phosphomethylpyrimidine + GDP + H+  (cytosol)
   Genes: thiE [WP_048513280_1]

5. 2C-methyl-D-erythritol 2,4 cyclodiphosphate dehydratase
   2-C-methyl-D-erythritol 2,4-cyclodiphosphate + H+ + Ferredoxin (reduced form 4:2) => 1-hydroxy-2-methyl-2-(E)-butenyl 4-diphosphate + H2O + Ferredoxin (oxidized form 4:2)  (cytosol)
   Genes: ispG [WP_048512838_1]

6. Phosphopantothenate-cysteine ligase, EC 6.3.2.5
   D-4'-Phosphopantothenate + CTP + L-Cysteine => N-((R)-4-Phosphopantothenoyl)-L-cysteine + CDP + H+ + Phosphate  (cytosol)
   Genes: coaBC [WP_048512866_1]